pyrimidine deoxyribonucleotides de novo biosynthesis I

Organism: Quercus lobata
Source: ValleyoakCyc enzyme list, placed on PMN pathways by enzyme name (computationally predicted pathway/genome database)

Identifier: PWY-7184
Pathway class: Metabolic Clusters; Pyrimidine Deoxyribonucleotide De Novo Biosynthesis
Part of: superpathway of pyrimidine deoxyribonucleotides de novo biosynthesis; superpathway of pyrimidine deoxyribonucleotides de novo biosynthesis (E. coli)
Evidence in the reference record: experimental

Summary (from the reference record of this pathway):
General Background Pyrimidine and purine nucleoside triphosphates are the activated precursors of DNA and RNA. The pyrimidine deoxyribonucleoside triphosphates dCTP and dTTP are incorporated into DNA while the ribonucleoside triphosphates CTP and UTP are incorporated into RNA. In addition, their diphosphates form activated derivatives of other molecules, such as UDP-α-D-glucose, CMP-3-deoxy-β-D-manno-octulosonate and dTDP-α-D-fucopyranose, for use in biosynthesis of polysaccharides, glycoproteins and phospholipids [PMID 9576794, 12369616, 16024685, 16669783]. In addition to de novo biosynthesis, salvage pathways reutilize exogenous free bases and nucleosides and some of the resulting pyrimidine nucleotides can enter the de novo biosynthesis pathways (see pyrimidine ribonucleosides salvage I, pyrimidine nucleobases salvage I and pyrimidine deoxyribonucleosides salvage). The de novo biosynthetic pathways consume relatively large amounts of high energy phosphate and reducing power, and thus organisms prefer to use salvage pathways when possible. However, the de novo biosynthetic pathways are necessary when exogenous precursors are limiting. In order to conserve resources, the de novo pathways are regulated both by allosteric enzymes and at the gene expression level. These essential, evolutionarily conserved biosynthetic and salvage pathways are found in both prokaryotes and eukaryotes. About This Pathway The pathway shown here illustrates the most common route in which pyrimidine ribonucleotides (CDP and UDP) are converted to their corresponding deoxyribonucleotides, and the DNA-specific thymine deoxyribonucleoside triphosphate dTTP is formed. It is found in archaea, bacteria, fungi, plants and animals. Deoxyribonucleotides are synthesized by reduction of ribonucleotides at the C2' position, which in this pathway is catalyzed by the rate-limiting enzyme EC 1.17.4.1, ribonucleoside-diphosphate reductase. Since this enzyme, which plays a central role in DNA replication and repair, can only perform the reduction of nucleoside-diphosphates, the conversion of the product of de novo biosynthesis, UMP, to a deoxyuridine form requires phosphorylation to UDP followed by reduction to dUDP. Likewise, reduction of the first cytidine-nucleotide that is formed de novo, CTP, to a deoxycytidine form requires dephosphorylation to CDP followed by reduction to dCDP. Formation of the DNA-specific end product dTTP requires reductive methylation of dUMP to dTMP by 5,10-methylenetetrahydropteroyl mono-L-glutamate catalyzed by thymidylate synthase, EC 2.1.1.45 (some organisms have an alternative enzyme, as described in pyrimidine deoxyribonucleotides de novo biosynthesis III). The enzyme only accepts the mono-phosphorylated form dUMP. Thus, the first deoxyuridine nucleotide that is formed, dUDP, needs to be converted to the monophosphate form before it can be reduced/methylated. This is achieved in two steps - phosphorylation to dUTP, followed by the removal of a diphosphate group, resulting in dUMP. Once dTMP is formed, two phosphorylations follow to form dTTP. The first step is catalyzed by the highly specific thymidylate kinase, while the second step is catalyzed by the broad substrate range enzyme nucleoside diphosphate kinase. In organisms that contain the enzyme dCTP deaminase (EC 3.5.4.13"), a second route forms dUMP from dCDP (see pyrimidine deoxyribonucleotides de novo biosynthesis II).

Steps:
1. UDP + a reduced thioredoxin => dUDP + an oxidized thioredoxin + H2O (EC 1.17.4.1; UDPREDUCT-RXN)
   enzyme: ribonucleoside-diphosphate reductase, encoded by QL06P005493, QL06P005505, QL06P031282, QL02P071314
2. ATP + dUDP => ADP + dUTP (EC 2.7.4.6; DUDPKIN-RXN)
   no enzyme is linked to this step in the database
3. dUTP + H2O => H+ + dUMP + diphosphate (EC 3.6.1.23, 3.6.1.9; DUTP-PYROP-RXN)
   enzyme: dUTP diphosphatase, encoded by QL02P008145, QL02P008410, QL02P008415
4. a 5,10-methylenetetrahydrofolate + dUMP => dTMP + a 7,8-dihydrofolate (EC 2.1.1.45; THYMIDYLATESYN-RXN)
   enzyme: thymidylate synthase, encoded by QL02P009412, QL02P009415, QL11P044277
5. ATP + dTMP => ADP + dTDP (EC 2.7.4.12, 2.7.4.13, 2.7.4.9; DTMPKI-RXN)
   enzyme: dTMP kinase, encoded by QL06P013389, QL02P008646, QL02P008668, QL02P026417, QL93P1517_0005
6. ATP + dTDP => ADP + dTTP (EC 2.7.4.6; DTDPKIN-RXN)
   no enzyme is linked to this step in the database
7. H2O + CTP => H+ + phosphate + CDP (EC 3.6.1.15; RXN-12195)
   no enzyme is linked to this step in the database
8. CDP + a reduced thioredoxin => dCDP + an oxidized thioredoxin + H2O (EC 1.17.4.1; CDPREDUCT-RXN)
   enzyme: ribonucleoside-diphosphate reductase, encoded by QL06P005493, QL06P005505, QL06P031282, QL02P071314
9. ATP + dCDP => ADP + dCTP (EC 2.7.4.6; DCDPKIN-RXN)
   no enzyme is linked to this step in the database

Genes (15): RNR2A, QL06P005505, RNR1, TSO2, QL02P008145, QL02P008410, QL02P008415, QL02P009412, QL02P009415, QL11P044277, MTLPD1, QL02P008646, QL02P008668, QL02P026417, QL93P1517_0005
